Phytohormone action > signalling peptides > NCRP (non-cysteine-rich-peptide) category > IMA/FEP-peptide activity > IMA/FEP precursor polypeptide
Olea europaea, MapMan bin assignment (PLAZA 5.0)

Identifier: 11.10.1.11.1
Parent bin: Phytohormone action > signalling peptides > NCRP (non-cysteine-rich-peptide) category > IMA/FEP-peptide activity

Genes assigned to this bin (1):
- Oeu016428.1
